UDP-alpha-D-glucuronate biosynthesis in Nocardioides ganghwensis

Class: Nucleotide-sugar biosynthesis. Proteins placed by automatic annotation (unreviewed entries).

Sub-pathway: UDP-alpha-D-glucuronate from UDP-alpha-D-glucose
Step 1 of 1: UDP-glucose 6-dehydrogenase (EC 1.1.1.22). Genes: EUA07_01215 (A0A4Q2SMD8)
  UDP-alpha-D-glucose + 2 NAD(+) + H2O = UDP-alpha-D-glucuronate + 2 NADH + 3 H(+) [RHEA:23596]
